Organism: Gossypium hirsutum
Source: MapMan bin assignment (PLAZA 5.0)

Genes assigned to this bin (2):
- Gohir.D07G057400
- Gohir.A07G053000

MapMan bin: Lipid metabolism > lipid degradation > fatty acid degradation > glyoxylate cycle > malate synthase
Identifier: 5.7.3.6.4
Parent bin: Lipid metabolism > lipid degradation > fatty acid degradation > glyoxylate cycle
